Cobalamin transport and metabolism - Halobacillus litoralis
KEGG pathway hli04980
Organism: Halobacillus litoralis (Prokaryotes > Bacteria > Bacilli > Halobacillus)
The steps and any description are KEGG's general ones. This genome's genes are matched to them by orthology.
Class: Organismal Systems > Digestive system

[Interactions and regulation (reference wiring, genes placed by orthology)]
* Key: -> activation, -| inhibition, => induced expression, =| repressed expression, --- binding, -+- dissociation, ..> indirect effect, -/- lost interaction, ... state change.
* HLI_06200 [MMAB]/HLI_08670 [MMAB] -> Cob(II)alamin (binding/association)
* Cobamide coenzyme --- HLI_14300 [MMAA]

[Genes]
* metH (HLI_10245): methionine synthase [K00548; EC 2.1.1.13]
* HLI_06200: ATP:cob(I)alamin adenosyltransferase [K00798; EC 2.5.1.17]
* HLI_08670: ATP:cob(I)alamin adenosyltransferase [K00798; EC 2.5.1.17]
* HLI_14300: GTPase [K07588; EC 3.6.5.-]
